Organism: Lonicera japonica
Source: MapMan bin assignment (PLAZA 5.0)

Genes assigned to this bin (6):
Lj4A790T64, Lj4C212T5, Lj2A461T35, Lj5P192T30, Lj1C285T9, Lj4A30T28

MapMan bin: RNA biosynthesis > transcriptional regulation > transcription factor (SRS)
Identifier: 15.5.45
Parent bin: RNA biosynthesis > transcriptional regulation
